MapMan bin: Redox homeostasis > enzymatic reactive oxygen scavenging > superoxide dismutase activities > copper/zinc superoxide dismutase (CSD)
Species: Physcomitrium patens
Database: MapMan bin assignment (PLAZA 5.0)
Identifier: 10.2.1.3
Parent bin: Redox homeostasis > enzymatic reactive oxygen scavenging > superoxide dismutase activities

Genes assigned to this bin (4):
LOC112276758, LOC112286255, LOC112287048, Pp3c20_17920
